A KEGG organism pathway
Organism: Hydrogenibacillus sp. N12 (Prokaryotes > Bacteria > Bacilli > Hydrogenibacillus)
The steps and any description are KEGG's general ones. This genome's genes are matched to them by orthology.

Reaction sequence 1:
Step 1: IMP => Xanthosine 5'-phosphate. IMP + NAD+ + H2O <=> Xanthosine 5'-phosphate + NADH + H+ (R01130, EC 1.1.1.205). Catalysed by IMP dehydrogenase: guaB (K2M58_00040).
Step 2: Xanthosine 5'-phosphate => GMP. ATP + Xanthosine 5'-phosphate + Ammonia <=> AMP + Diphosphate + GMP (R01230, EC 6.3.5.2). Catalysed by GMP synthase (glutamine-hydrolysing): guaA (K2M58_05150). Alternatively: ATP + Xanthosine 5'-phosphate + L-Glutamine + H2O <=> AMP + Diphosphate + GMP + L-Glutamate (R01231, EC 6.3.5.2). Catalysed by GMP synthase (glutamine-hydrolysing): guaA.
Step 3: GMP <=> GDP. ATP + GMP <=> ADP + GDP (R00332, EC 2.7.4.8). Catalysed by guanylate kinase: gmk (K2M58_06995).
Step 4: GDP <=> GTP. ATP + GDP <=> ADP + GTP (R00330, EC 2.7.4.6). Catalysed by nucleoside-diphosphate kinase: ndk (K2M58_08370).

Reaction sequence 2:
Step 1: ADP => dADP. dADP + Thioredoxin disulfide + H2O <=> Thioredoxin + ADP (R02017, EC 1.17.4.1). Catalysed by ribonucleoside-diphosphate reductase alpha chain: K2M58_05125; ribonucleoside-diphosphate reductase beta chain: K2M58_05135.
Step 2: dADP <=> dATP. ATP + dADP <=> ADP + dATP (R01137, EC 2.7.4.6). Catalysed by nucleoside-diphosphate kinase: ndk.
Step 3: New starting compound: GDP => dGDP. dGDP + Thioredoxin disulfide + H2O <=> GDP + Thioredoxin (R02019, EC 1.17.4.1). Catalysed by ribonucleoside-diphosphate reductase alpha chain: K2M58_05125; ribonucleoside-diphosphate reductase beta chain: K2M58_05135.
Step 4: dGDP <=> dGTP. ATP + dGDP <=> ADP + dGTP (R01857, EC 2.7.4.6). Catalysed by nucleoside-diphosphate kinase: ndk.
Step 5: New starting compound: CDP => dCDP. dCDP + Thioredoxin disulfide + H2O <=> Thioredoxin + CDP (R02024, EC 1.17.4.1). Catalysed by ribonucleoside-diphosphate reductase alpha chain: K2M58_05125; ribonucleoside-diphosphate reductase beta chain: K2M58_05135.
Step 6: dCDP => dCTP. ATP + dCDP <=> ADP + dCTP (R02326, EC 2.7.4.6). Catalysed by nucleoside-diphosphate kinase: ndk.
Step 7: New starting compound: UDP => dUDP. dUDP + Thioredoxin disulfide + H2O <=> Thioredoxin + UDP (R02018, EC 1.17.4.1). Catalysed by ribonucleoside-diphosphate reductase alpha chain: K2M58_05125; ribonucleoside-diphosphate reductase beta chain: K2M58_05135.
Step 8: dUDP => dUTP. ATP + dUDP <=> ADP + dUTP (R02331, EC 2.7.4.6). Catalysed by nucleoside-diphosphate kinase: ndk.

Reaction sequence 3 (genes listed for only part of it):
Step 1: 5-Phospho-alpha-D-ribose 1-diphosphate + L-Glutamine => 5-Phosphoribosylamine. 5-Phosphoribosylamine + Diphosphate + L-Glutamate <=> L-Glutamine + 5-Phospho-alpha-D-ribose 1-diphosphate + H2O (R01072, EC 2.4.2.14). Catalysed by amidophosphoribosyltransferase: K2M58_05170.
Step 2: 5-Phosphoribosylamine => 5'-Phosphoribosylglycinamide. ATP + 5-Phosphoribosylamine + Glycine <=> ADP + Orthophosphate + 5'-Phosphoribosylglycinamide (R04144, EC 6.3.4.13). Catalysed by phosphoribosylamine---glycine ligase: purD (K2M58_01670).
Step 3: 5'-Phosphoribosylglycinamide => 5'-Phosphoribosyl-N-formylglycinamide. 10-Formyltetrahydrofolate + 5'-Phosphoribosylglycinamide <=> Tetrahydrofolate + 5'-Phosphoribosyl-N-formylglycinamide (R04325, EC 2.1.2.2). Catalysed by phosphoribosylglycinamide formyltransferase 1: purN (K2M58_01660).
Step 4: 5'-Phosphoribosyl-N-formylglycinamide => 2-(Formamido)-N1-(5'-phosphoribosyl)acetamidine. ATP + 5'-Phosphoribosyl-N-formylglycinamide + L-Glutamine + H2O <=> ADP + Orthophosphate + 2-(Formamido)-N1-(5'-phosphoribosyl)acetamidine + L-Glutamate (R04463, EC 6.3.5.3). Catalysed by phosphoribosylformylglycinamidine synthase subunit PurL: K2M58_01650.
Step 5: 2-(Formamido)-N1-(5'-phosphoribosyl)acetamidine => Aminoimidazole ribotide. ATP + 2-(Formamido)-N1-(5'-phosphoribosyl)acetamidine <=> ADP + Orthophosphate + Aminoimidazole ribotide (R04208, EC 6.3.3.1). Catalysed by phosphoribosylformylglycinamidine cyclo-ligase: purM (K2M58_01655).
Step 6: Aminoimidazole ribotide => 5-Carboxyamino-1-(5-phospho-D-ribosyl)imidazole. ATP + Aminoimidazole ribotide + HCO3- <=> ADP + Orthophosphate + 5-Carboxyamino-1-(5-phospho-D-ribosyl)imidazole (R07404, EC 6.3.4.18). Catalysed by 5-(carboxyamino)imidazole ribonucleotide synthase: purK (K2M58_01575).
Step 7: 5-Carboxyamino-1-(5-phospho-D-ribosyl)imidazole <=> 1-(5-Phospho-D-ribosyl)-5-amino-4-imidazolecarboxylate (R07405, EC 5.4.99.18). Catalysed by 5-(carboxyamino)imidazole ribonucleotide mutase: purE (K2M58_01570).
Step 8: 1-(5-Phospho-D-ribosyl)-5-amino-4-imidazolecarboxylate <=> 1-(5'-Phosphoribosyl)-5-amino-4-(N-succinocarboxamide)-imidazole. Reaction R04591. No gene is listed for this step.
Step 9: 1-(5'-Phosphoribosyl)-5-amino-4-(N-succinocarboxamide)-imidazole <=> 1-(5'-Phosphoribosyl)-5-amino-4-imidazolecarboxamide. 1-(5'-Phosphoribosyl)-5-amino-4-(N-succinocarboxamide)-imidazole <=> Fumarate + 1-(5'-Phosphoribosyl)-5-amino-4-imidazolecarboxamide (R04559, EC 4.3.2.2). Catalysed by adenylosuccinate lyase: purB (K2M58_01645).
Step 10: 1-(5'-Phosphoribosyl)-5-amino-4-imidazolecarboxamide => 1-(5'-Phosphoribosyl)-5-formamido-4-imidazolecarboxamide. 10-Formyltetrahydrofolate + 1-(5'-Phosphoribosyl)-5-amino-4-imidazolecarboxamide <=> Tetrahydrofolate + 1-(5'-Phosphoribosyl)-5-formamido-4-imidazolecarboxamide (R04560, EC 2.1.2.3). Catalysed by phosphoribosylaminoimidazolecarboxamide formyltransferase / IMP cyclohydrolase: purH (K2M58_01665).
Step 11: 1-(5'-Phosphoribosyl)-5-formamido-4-imidazolecarboxamide <=> IMP. IMP + H2O <=> 1-(5'-Phosphoribosyl)-5-formamido-4-imidazolecarboxamide (R01127, EC 3.5.4.10). Catalysed by phosphoribosylaminoimidazolecarboxamide formyltransferase / IMP cyclohydrolase: purH.

Reaction sequence 4 (genes listed for only part of it):
Step 1: IMP => N6-(1,2-Dicarboxyethyl)-AMP. Reaction R01135. No gene is listed for this step.
Step 2: N6-(1,2-Dicarboxyethyl)-AMP => AMP. N6-(1,2-Dicarboxyethyl)-AMP <=> Fumarate + AMP (R01083, EC 4.3.2.2). Catalysed by adenylosuccinate lyase: purB.
Step 3: AMP <=> ADP. ATP + AMP <=> 2 ADP (R00127, EC 2.7.4.3). Catalysed by adenylate kinase: K2M58_00735, K2M58_07195.
Step 4: ADP <=> ATP. ATP + NDP <=> ADP + Nucleoside triphosphate (R00331, EC 2.7.4.6). Catalysed by nucleoside-diphosphate kinase: ndk.

Further reactions:
* Adenosine => Inosine. Adenosine + H2O <=> Inosine + Ammonia (R01560, EC 3.5.4.4). Catalysed by purine-nucleoside/S-methyl-5'-thioadenosine phosphorylase / adenosine deaminase: pgeF (K2M58_05520).
* Inosine <=> Hypoxanthine. Inosine + Orthophosphate <=> Hypoxanthine + alpha-D-Ribose 1-phosphate (R01863, EC 2.4.2.1). Catalysed by purine-nucleoside phosphorylase: deoD (K2M58_12260); purine-nucleoside/S-methyl-5'-thioadenosine phosphorylase / adenosine deaminase: pgeF.
* Guanosine <=> Guanine. Guanosine + Orthophosphate <=> Guanine + alpha-D-Ribose 1-phosphate (R02147, EC 2.4.2.1). Catalysed by purine-nucleoside phosphorylase: deoD; purine-nucleoside/S-methyl-5'-thioadenosine phosphorylase / adenosine deaminase: pgeF.
* D-Ribose 5-phosphate => 5-Phospho-alpha-D-ribose 1-diphosphate. ATP + D-Ribose 5-phosphate <=> AMP + 5-Phospho-alpha-D-ribose 1-diphosphate (R01049, EC 2.7.6.1). Catalysed by ribose-phosphate pyrophosphokinase: K2M58_00270.
* 1-(5'-Phosphoribosyl)-5-amino-4-imidazolecarboxamide <=> 5-Amino-4-imidazolecarboxyamide. 1-(5'-Phosphoribosyl)-5-amino-4-imidazolecarboxamide + Diphosphate <=> 5-Amino-4-imidazolecarboxyamide + 5-Phospho-alpha-D-ribose 1-diphosphate (R04378, EC 2.4.2.7). Catalysed by adenine phosphoribosyltransferase: K2M58_05105.
* Adenine => Hypoxanthine. Adenine + H2O <=> Hypoxanthine + Ammonia (R01244, EC 3.5.4.2). Catalysed by adenine deaminase: K2M58_01690.
* Hypoxanthine => IMP. IMP + Diphosphate <=> Hypoxanthine + 5-Phospho-alpha-D-ribose 1-diphosphate (R01132, EC 2.4.2.8). Catalysed by hypoxanthine phosphoribosyltransferase: hpt (K2M58_00360).
* Adenine <=> Deoxyadenosine. Deoxyadenosine + Orthophosphate <=> Adenine + 2-Deoxy-D-ribose 1-phosphate (R02557, EC 2.4.2.1). Catalysed by purine-nucleoside phosphorylase: deoD.
* Deoxyadenosine => dAMP. ATP + Deoxyadenosine <=> ADP + dAMP (R02089, EC 2.7.1.76). Catalysed by deoxyadenosine/deoxycytidine kinase: K2M58_11215.
* dAMP <=> dADP. ATP + dAMP <=> ADP + dADP (R01547, EC 2.7.4.3). Catalysed by adenylate kinase: K2M58_00735, K2M58_07195.
* Deoxyinosine <=> Hypoxanthine. Deoxyinosine + Orthophosphate <=> Hypoxanthine + 2-Deoxy-D-ribose 1-phosphate (R02748, EC 2.4.2.1). Catalysed by purine-nucleoside phosphorylase: deoD.
* AMP <=> Adenine. AMP + Diphosphate <=> Adenine + 5-Phospho-alpha-D-ribose 1-diphosphate (R00190, EC 2.4.2.7). Catalysed by adenine phosphoribosyltransferase: K2M58_05105.
* Adenosine <=> Adenine. Adenosine + Orthophosphate <=> Adenine + alpha-D-Ribose 1-phosphate (R01561, EC 2.4.2.1). Catalysed by purine-nucleoside phosphorylase: deoD; purine-nucleoside/S-methyl-5'-thioadenosine phosphorylase / adenosine deaminase: pgeF.
* Xanthine => Xanthosine 5'-phosphate. Xanthosine 5'-phosphate + Diphosphate <=> Xanthine + 5-Phospho-alpha-D-ribose 1-diphosphate (R02142, EC 2.4.2.8). Catalysed by hypoxanthine phosphoribosyltransferase: hpt.
* Xanthosine <=> Xanthine. Xanthosine + Orthophosphate <=> Xanthine + alpha-D-Ribose 1-phosphate (R02297, EC 2.4.2.1). Catalysed by purine-nucleoside phosphorylase: deoD.
* 3',5'-Cyclic AMP => AMP. 3',5'-Cyclic AMP + H2O <=> AMP (R00191, EC 3.1.4.53). Catalysed by 3',5'-cyclic-AMP phosphodiesterase: K2M58_03225, K2M58_08625.
* ATP => dATP. ATP + Formate <=> dATP + CO2 + H2O (R11634, EC 1.1.98.6). Catalysed by ribonucleoside-triphosphate reductase (formate): K2M58_02665.
* Guanine => GMP. GMP + Diphosphate <=> Guanine + 5-Phospho-alpha-D-ribose 1-diphosphate (R01229, EC 2.4.2.8). Catalysed by hypoxanthine phosphoribosyltransferase: hpt.
* dGTP => dGMP. dGTP + H2O <=> dGMP + Diphosphate (R01855, EC 3.6.1.-). Catalysed by XTP/dITP diphosphohydrolase: rdgB (K2M58_08635).
* dGMP <=> dGDP. ATP + dGMP <=> ADP + dGDP (R02090, EC 2.7.4.8). Catalysed by guanylate kinase: gmk.
* N6-Succino-2-amino-2'-deoxyadenylate => dZMP. N6-Succino-2-amino-2'-deoxyadenylate <=> dZMP + Fumarate (R12851, EC 4.3.2.2). Catalysed by adenylosuccinate lyase: purB.
* dZMP => dZDP. dZMP + ATP <=> dZDP + ADP (R12852, EC 2.7.4.8). Catalysed by guanylate kinase: gmk.
* dZDP => dZTP. dZDP + ATP <=> dZTP + ADP (R12853, EC 2.7.4.6). Catalysed by nucleoside-diphosphate kinase: ndk.
* Deoxyguanosine <=> Guanine. Deoxyguanosine + Orthophosphate <=> Guanine + 2-Deoxy-D-ribose 1-phosphate (R01969, EC 2.4.2.1). Catalysed by purine-nucleoside phosphorylase: deoD.
* GTP => Guanosine 3'-diphosphate 5'-triphosphate. ATP + GTP <=> AMP + Guanosine 3'-diphosphate 5'-triphosphate (R00429, EC 2.7.6.5). Catalysed by GTP diphosphokinase / guanosine-3',5'-bis(diphosphate) 3'-diphosphatase: K2M58_05110.
* Guanosine 3',5'-bis(diphosphate) <=> GDP. Guanosine 3',5'-bis(diphosphate) + H2O <=> GDP + Diphosphate (R00336, EC 3.1.7.2). Catalysed by GTP diphosphokinase / guanosine-3',5'-bis(diphosphate) 3'-diphosphatase: K2M58_05110.
* GTP => dGTP. GTP + Formate <=> dGTP + CO2 + H2O (R11633, EC 1.1.98.6). Catalysed by ribonucleoside-triphosphate reductase (formate): K2M58_02665.
* IDP <=> ITP. ATP + IDP <=> ADP + ITP (R00722, EC 2.7.4.6). Catalysed by nucleoside-diphosphate kinase: ndk.
* ITP => IMP. ITP + H2O <=> IMP + Diphosphate (R00720, EC 3.6.1.66). Catalysed by XTP/dITP diphosphohydrolase: rdgB.
* ADP-ribose => D-Ribose 5-phosphate. ADP-ribose + H2O <=> AMP + D-Ribose 5-phosphate (R01054, EC 3.6.1.13, 3.6.1.-). Catalysed by ADP-ribose diphosphatase: K2M58_01875.
* alpha-D-Ribose 1-phosphate <=> D-Ribose 5-phosphate (R01057, EC 5.4.2.2, 5.4.2.7). Catalysed by phosphoglucomutase: K2M58_12300; phosphopentomutase: K2M58_06510.
* XTP => Xanthosine 5'-phosphate. XTP + H2O <=> Xanthosine 5'-phosphate + Diphosphate (R02720, EC 3.6.1.66). Catalysed by XTP/dITP diphosphohydrolase: rdgB.
* dIDP <=> dITP. ATP + dIDP <=> ADP + dITP (R03530, EC 2.7.4.6). Catalysed by nucleoside-diphosphate kinase: ndk.
* dITP => 2'-Deoxyinosine 5'-phosphate. dITP + H2O <=> 2'-Deoxyinosine 5'-phosphate + Diphosphate (R03531, EC 3.6.1.66). Catalysed by XTP/dITP diphosphohydrolase: rdgB.
* 2',3'-Cyclic AMP => 3'-AMP. 2',3'-Cyclic AMP + H2O <=> 3'-AMP (R03537, EC 3.1.4.16). Catalysed by 2',3'-cyclic-nucleotide 2'-phosphodiesterase: K2M58_04245.
* 2',3'-Cyclic GMP => Guanosine 3'-phosphate. 2',3'-Cyclic GMP + H2O <=> Guanosine 3'-phosphate (R05135, EC 3.1.4.16). Catalysed by 2',3'-cyclic-nucleotide 2'-phosphodiesterase: K2M58_04245.
* Sulfate => Adenylyl sulfate. ATP + Sulfate <=> Diphosphate + Adenylyl sulfate (R00529, EC 2.7.7.4). Catalysed by sulfate adenylyltransferase: sat (K2M58_09065).

This pathway is Purine metabolism - Hydrogenibacillus sp. N12.
KEGG pathway hyi00230
Class: Metabolism > Nucleotide metabolism

Modules complete in this genome:
* Guanine ribonucleotide biosynthesis, IMP => GDP,GTP (M00050)
* Deoxyribonucleotide biosynthesis, ADP/GDP/CDP/UDP => dATP/dGTP/dCTP/dUTP (M00053)
* PRPP biosynthesis, ribose-5P => PRPP (M00005)
